Organism: Malus domestica
Source: MdomesticaCyc enzyme list, placed on PMN pathways by enzyme name (computationally predicted pathway/genome database)

Reaction steps:
1. ternatin C5 + 1-O-coumaroyl-β-D-glucose => ternatin C3 + D-glucopyranose (EC 2.3.1.-)
   enzyme: delphinidin 3-(6\"-malonyl)glucoside-3',5'-diglucoside 6\"'-p-coumaroyltransferase, encoded by MD15G1067200

Genes (1): MD15G1067200

This is the pathway ternatin C3 biosynthesis

Identifier: PWY-7280
Pathway class: Anthocyanin Biosynthesis
Linked pathways: ternatin C5 -> ternatin C5 biosynthesis
Expected taxonomic range: Magnoliopsida
Expected taxonomic range: Magnoliopsida
References: PMID 12482461, 14568080, 8991946, 9834153, 20054474

Summary (from the reference record of this pathway):
Ternatins are a group of 15 polyacetylated delphinidin glucosides that confer blue color to the petals of butterfly pea (Clitoria ternatea). The general structure of ternatins consists of malonylated delphinidin 3,3',5'-triglucosides having 3',5'-side chains with alternating D-glucose and p-coumaric acid units of varying lengths [PMID 8991946] [PMID 12482461]. Ternatins are categorized into three major groups, the A, B and D series that are characterized by either two D-glucose attached to the 3' and 5' position of the B-ring (A-series), a D-glucose and an acylated (p-coumaric acid) glucose chain (B-series) or two acylated glucose units (D-series) affixed to this position [PMID 9834153]. The variation of flower color depends on the chemical composition of the involved anthocyanins [PMID 20054474]. The blue flower color of butterfly-pea changes to other hues, such as mauve and white because of the lack of ternatins that contain acylated glucose units and an overall decreased content of anthocyanins [PMID 14568080]. The simplest ternatin is ternatin C5 (see ternatin C5 biosynthesis), which is the starting point for the formation of more complex ternatins, such as ternatin C3 (this pathway) and the most complex ternatin A1 and its intermediates. Ternatin C3 is an intermediate towards the formation of ternatin A1 which is formed through a series of acylation and glucosylation steps, however, the actual sequence and corresponding enzymes of this pathway remain to be characterized. The enzyme catalyzing the acylation of ternatin C5 to form ternatin C3 has been purified and cloned from petals of Clitoria ternatea and shown to belong to the class of serine carboxypeptide like acyltransferases utilizing 1-O-(4-coumaroyl)-β-D-glucose as acyl donor.
